Riboflavin biosynthesis in Helicobacter valdiviensis

Class: Cofactor biosynthesis. Proteins placed by automatic annotation (unreviewed entries).

Sub-pathway: 2-hydroxy-3-oxobutyl phosphate from D-ribulose 5-phosphate
Step 1 of 1: 3,4-dihydroxy-2-butanone-4-phosphate synthase (EC 4.1.99.12). Genes: ribB (B6S12_08470, A0A2W6MUE9)
  D-ribulose 5-phosphate = (2S)-2-hydroxy-3-oxobutyl phosphate + formate + H(+) [RHEA:18457]

Sub-pathway: 5-amino-6-(D-ribitylamino)uracil from GTP
Step 1 of 4: GTP cyclohydrolase II (EC 3.5.4.25). Genes: ribA (B6S12_05380, A0A2W6PN71)
  GTP + 4 H2O = 2,5-diamino-6-hydroxy-4-(5-phosphoribosylamino)-pyrimidine + formate + 2 phosphate + 3 H(+) [RHEA:23704]

Sub-pathway: riboflavin from 2-hydroxy-3-oxobutyl phosphate and 5-amino-6-(D-ribitylamino)uracil
Step 1 of 2: 6,7-dimethyl-8-ribityllumazine synthase (EC 2.5.1.78). Genes: ribH (B6S12_04885, A0A2W6MV40)
  (2S)-2-hydroxy-3-oxobutyl phosphate + 5-amino-6-(D-ribitylamino)uracil = 6,7-dimethyl-8-(1-D-ribityl)lumazine + phosphate + 2 H2O + H(+) [RHEA:26152]

Not placed at a step:
Other members. Genes: B6S12_02045 (A0A2W6MXV2)
